Pyrimidine metabolism - Constantimarinum furrinae
KEGG pathway alti00240
Organism: Constantimarinum furrinae (Prokaryotes > Bacteria > Bacteroidota > Constantimarinum)
Genes are placed on KEGG's reference pathway by orthology. The organism may not use every step.
Only part of this genome's gene assignments is listed here.
Class: Metabolism > Nucleotide metabolism

[Reactions]
  Orotate + 5-Phospho-alpha-D-ribose 1-diphosphate <=> Orotidine 5'-phosphate. Orotidine 5'-phosphate + Diphosphate <=> Orotate + 5-Phospho-alpha-D-ribose 1-diphosphate (R01870, EC 2.4.2.10). Catalysed by orotate phosphoribosyltransferase: ALE3EI_0237.
  3-Oxopropanoate => 3-Hydroxypropanoate. 3-Hydroxypropanoate + NADP+ <=> 3-Oxopropanoate + NADPH + H+ (R09289, EC 1.1.1.-). Catalysed by 3-hydroxy acid dehydrogenase / malonic semialdehyde reductase: ALE3EI_1026.
  Uracil => UMP. UMP + Diphosphate <=> Uracil + 5-Phospho-alpha-D-ribose 1-diphosphate (R00966, EC 2.4.2.9). Catalysed by pyrimidine operon attenuation protein / uracil phosphoribosyltransferase: ALE3EI_0043.
  UMP => Uridine. UMP + H2O <=> Uridine + Orthophosphate (R00963, EC 3.1.3.5). Catalysed by 5'-nucleotidase / UDP-sugar diphosphatase: ALE3EI_0067.
  dUMP => Deoxyuridine. dUMP + H2O <=> Deoxyuridine + Orthophosphate (R02102, EC 3.1.3.5). Catalysed by 5'-nucleotidase / UDP-sugar diphosphatase: ALE3EI_0067.
  Deoxyuridine => dUMP. ATP + Deoxyuridine <=> ADP + dUMP (R02099, EC 2.7.1.21). Catalysed by thymidine kinase: ALE3EI_0973.
  dTMP => Thymidine. dTMP + H2O <=> Thymidine + Orthophosphate (R01569, EC 3.1.3.5). Catalysed by 5'-nucleotidase / UDP-sugar diphosphatase: ALE3EI_0067.
  Thymidine => dTMP. ATP + Thymidine <=> ADP + dTMP (R01567, EC 2.7.1.21). Catalysed by thymidine kinase: ALE3EI_0973.
  CMP => Cytidine. CMP + H2O <=> Cytidine + Orthophosphate (R00511, EC 3.1.3.5). Catalysed by 5'-nucleotidase / UDP-sugar diphosphatase: ALE3EI_0067.
  CMP <=> CDP. ATP + CMP <=> ADP + CDP (R00512, EC 2.7.4.25). Catalysed by CMP/dCMP kinase: ALE3EI_2333.
  dCMP => Deoxycytidine. dCMP + H2O <=> Deoxycytidine + Orthophosphate (R01664, EC 3.1.3.5). Catalysed by 5'-nucleotidase / UDP-sugar diphosphatase: ALE3EI_0067.
  Deoxycytidine => dCMP. ATP + Deoxycytidine <=> ADP + dCMP (R01666, EC 2.7.1.74). Catalysed by deoxyadenosine/deoxycytidine kinase: ALE3EI_1353.
  dCMP <=> dCDP. ATP + dCMP <=> ADP + dCDP (R01665, EC 2.7.4.25). Catalysed by CMP/dCMP kinase: ALE3EI_2333.
